1-deoxy-D-xylulose 5-phosphate biosynthesis in Methylophilus rhizosphaerae

Class: Metabolic intermediate biosynthesis. Proteins placed by automatic annotation (unreviewed entries).

Sub-pathway: 1-deoxy-D-xylulose 5-phosphate from D-glyceraldehyde 3-phosphate and pyruvate
Step 1 of 1: 1-deoxy-D-xylulose-5-phosphate synthase (EC 2.2.1.7). Genes: dxs (SAMN05192566_2554, A0A1G9F0R3)
  D-glyceraldehyde 3-phosphate + pyruvate + H(+) = 1-deoxy-D-xylulose 5-phosphate + CO2 [RHEA:12605]
